UDP-L-arabinose biosynthesis and transport

Organism: Pinus taeda
Source: Plant Reactome R-PTA-1119574; GO: UDP-L-arabinose biosynthetic process (GO:0033358)

Inferred computationally, by protein orthology, from the curated rice pathway; names of forms and residue numbers follow that pathway's proteins.

Part of: Carbohydrate metabolism

Steps (the source gives no order; links and order are inferred where one step's product is used by another):

Step 1. beta-L-arabinose 1-phosphate+UTP->UDP-L-arabinose+diphosphate
Inputs: UTP + beta-L-arabinose 1-phosphate + H+
Outputs: PPi + UDP-beta-L-arabinopyranose
Compartment: cytosol
Enzyme or catalyst: PITA_000039589-RA, L-arabinokinase activity (EC 2.7.1.46)
Leads to: step 2

Step 2. UDP-L-arabinose--->UDP-arabinofuranose
Inputs: UDP-beta-L-arabinopyranose
Outputs: UDP-beta-L-arabinofuranose
Compartment: cytosol
Leads to: step 4, step 3

Step 3. UDP-arabinofuranose->UDP-L-arabinose
Inputs: UDP-beta-L-arabinofuranose
Outputs: UDP-beta-L-arabinopyranose
Compartment: cytosol
Enzyme or catalyst: UAM [Golgi membrane], UDP-arabinopyranose mutase activity (EC 5.4.99.30)
Where:
  UAM = complex of 2 Homologues of UAM1/RGP1, Homologues of UAM2/RGP2
  Homologues of UAM1/RGP1 = any of PITA_000012747-RA, PITA_000038967-RA, PITA_000081551-RA, PITA_000085770-RA, PITA_000038968-RA
  Homologues of UAM2/RGP2 = any of PITA_000086786-RA, PITA_000041332-RA
Leads to: step 2

Step 4. transport of UDP-AraF from cyt to Golgi
Inputs: UDP-beta-L-arabinofuranose [cytosol]
Outputs: UDP-beta-L-arabinofuranose [Golgi lumen]
Enzyme or catalyst: Homologues of UAfT-3 [Golgi membrane], arabinose transmembrane transporter activity
Where:
  Homologues of UAfT-3 = any of PITA_000045001-RA, PITA_000038988-RA, PITA_000004958-RA

Step 5. UDP-D-glucuronate + H+ -->UDP-D-xylose + CO2
Inputs: H+ + UDP-GlcA
Outputs: UDP-Xyl + CO2
Compartment: Golgi lumen
Enzyme or catalyst: PITA_000010229-RA, UDP-D-apiose synthase activity
Where:
  UDP-GlcA = UDP-alpha-D-glucuronate(3-)
  UDP-Xyl = UDP-alpha-D-xylose(2-)
Leads to: step 6

Step 6. UDP-Xyl->UDP-L-arabinopyranose
Inputs: UDP-Xyl
Outputs: UDP-beta-L-arabinopyranose
Compartment: Golgi lumen
Leads to: step 7

Step 7. UDP-L-arabinopyranose->UDP-Xyl
Inputs: UDP-beta-L-arabinopyranose
Outputs: UDP-Xyl
Compartment: Golgi lumen
Enzyme or catalyst: Homologues of UEL-1 [Golgi membrane], UDP-arabinose 4-epimerase activity (EC 5.1.3.5)
Where:
  Homologues of UEL-1 = any of PITA_000011227-RA, PITA_000008884-RA
Leads to: step 6

Step 8. UDP-glucose + 2 NAD+ + H2O -->UDP-glucuronate + 2 NADH + 2 H+
Inputs: UDP-Glc + 2 NAD+ + H2O
Outputs: UDP-GlcA + 2 H+ + 2 NADH
Compartment: cytosol
Enzyme or catalyst: Homologues of UDP-glucose 6-dehydrogenase (LOC_OS12G25690.1), UDP-glucose 6-dehydrogenase activity (EC 1.1.1.22)
Where:
  UDP-Glc = UDP-alpha-D-glucose(2-)
  Homologues of UDP-glucose 6-dehydrogenase (LOC_OS12G25690.1) = any of PITA_000005761-RA, PITA_000011298-RA, PITA_000005896-RA, PITA_000014355-RA, PITA_000004136-RA, PITA_000005894-RA

Participating genes (20): PITA_000004136-RA, PITA_000004958-RA, PITA_000005761-RA, PITA_000005894-RA, PITA_000005896-RA, PITA_000008884-RA, PITA_000010229-RA, PITA_000011227-RA, PITA_000011298-RA, PITA_000012747-RA, PITA_000014355-RA, PITA_000038967-RA, PITA_000038968-RA, PITA_000038988-RA, PITA_000039589-RA, PITA_000041332-RA, PITA_000045001-RA, PITA_000081551-RA, PITA_000085770-RA, PITA_000086786-RA